Organism: Thellungiella parvula
Source: PlantRegMap
Method: promoter motif matches that lie in conserved elements or pass the FunTFBS conservation filter

Targets with a functional binding site (FunTFBS) (25):
Tp1g18780, Tp1g24090, Tp2g16930, Tp3g08990, Tp3g13620, Tp3g19380, Tp3g23340, Tp3g33330, Tp4g25010, Tp4g25090, Tp4g25680, Tp5g02810, Tp5g02900, Tp5g03880, Tp5g06270, Tp5g23970, Tp5g34480, Tp6g27180, Tp7g13060, Tp7g13090, Tp7g17480, Tp7g32220, Tp7g32950, Tp7g33620, Tp7g34880

Targets with a motif in a conserved element (104):
Tp1g01570, Tp1g06240, Tp1g08720, Tp1g09490, Tp1g12040, Tp1g12740, Tp1g16720, Tp1g17520, Tp1g20930, Tp1g22080, Tp1g24100, Tp1g24290, Tp1g24460, Tp1g24720, Tp1g24760, Tp1g25460, Tp1g36040, Tp1g36810, Tp1g38700, Tp2g02920, Tp2g04560, Tp2g05460, Tp2g05470, Tp2g10850, Tp2g11980,
Tp2g12740, Tp2g15290, Tp2g15690, Tp2g15840, Tp2g16330, Tp2g17250, Tp2g19100, Tp2g19700, Tp2g21680, Tp2g25430, Tp2g25690, Tp2g26470, Tp3g00440, Tp3g02100, Tp3g03030, Tp3g06010, Tp3g07040, Tp3g07410, Tp3g08590, Tp3g09380, Tp3g10680, Tp3g10890, Tp3g12040, Tp3g17030, Tp3g17350,
Tp3g20140, Tp3g20210, Tp3g22230, Tp3g22580, Tp3g28990, Tp3g31140, Tp3g32910, Tp4g00550, Tp4g02420, Tp4g11070, Tp4g12950, Tp4g14600, Tp4g17990, Tp4g20920, Tp4g23600, Tp4g23710, Tp4g24820, Tp4g26220, Tp4g29470, Tp5g04250, Tp5g07940, Tp5g09600, Tp5g10960, Tp5g22810, Tp5g23450,
Tp5g24380, Tp5g28270, Tp5g29920, Tp5g31910, Tp5g35400, Tp6g01510, Tp6g03240, Tp6g15690, Tp6g17120, Tp6g17130, Tp6g18430, Tp6g22850, Tp6g26040, Tp6g27530, Tp6g32780, Tp6g33900, Tp6g33980, Tp6g34140, Tp6g37910, Tp6g40440, Tp6g40740, Tp7g01920, Tp7g11590, Tp7g18500, Tp7g20510,
Tp7g24940, Tp7g25560, Tp7g26730, Tp7g36150

Regulon: Tp2g30340 targets
